KDO(2)-lipid A biosynthesis in Desulfuromonas soudanensis

Class: Glycolipid biosynthesis. Proteins placed by automatic annotation (unreviewed entries).

Other members. Genes: acpP-1 (DSOUD_1235, A0A0M4CVY4), acpP-2 (DSOUD_2031, A0A0M5IL48)
